AGORA2 Catenibacterium mitsuokai ERR1022284: Alanine and aspartate metabolism
Organism: Catenibacterium mitsuokai ERR1022284
9 reactions and 22 genes.

1. Alanine dehydrogenase (EC 1.4.1.1) (ALAD_R)
   L-alanine + Water + Nicotinamide adenine dinucleotide <-> proton + Nicotinamide adenine dinucleotide - reduced + Ammonium + Pyruvate  (cytosol)
   Genes: ERR1022284.contigs.RAST.CDS.2432

2. Alanine Racemase (ALAR), EC 5.1.1.1
   L-alanine <-> D-alanine  (cytosol)
   Genes: ERR1022284.contigs.RAST.CDS.4315 or ERR1022284.contigs.RAST.CDS.3581

3. D-alanine--D-alanine ligase (EC 6.3.2.4) (ALAALA)
   2 D-alanine + ATP -> ADP + D-Alanyl-D-alanine + proton + hydrogenphosphate  (cytosol)

4. Argininosuccinate Lyase (ARGSL), EC 4.3.2.1
   N(omega)-(L-Arginino)succinate <-> L-arginine + Fumarate  (cytosol)
   Genes: ERR1022284.contigs.RAST.CDS.3454 or ERR1022284.contigs.RAST.CDS.3001

5. Argininosuccinate Synthase (ARGSS), EC 6.3.4.5
   L-aspartate + ATP + L-citrulline -> AMP + N(omega)-(L-Arginino)succinate + proton + Diphosphate  (cytosol)
   Genes: ERR1022284.contigs.RAST.CDS.3026 or ERR1022284.contigs.RAST.CDS.3453

6. Asparagine Synthase (Glutamine-Hydrolysing) (ASNS1), EC 6.3.5.4
   L-aspartate + ATP + L-glutamine + Water -> AMP + L-asparagine + L-glutamate + proton + Diphosphate  (cytosol)
   Genes: ERR1022284.contigs.RAST.CDS.332 or ERR1022284.contigs.RAST.CDS.3947 or ERR1022284.contigs.RAST.CDS.3872

7. L-Asparagine Amidohydrolase / Cyanoamino Acid Metabolism / Nitrogen Metabolism Ec:3.5.1.1 Ec:3.5.1.38 (r0127)
   L-asparagine + Water -> L-aspartate + Ammonium  (cytosol)
   Genes: ERR1022284.contigs.RAST.CDS.391

8. asparagine synthetase (ASNS2), EC 6.3.1.1
   L-aspartate + ATP + Ammonium -> AMP + L-asparagine + proton + Diphosphate  (cytosol)
   Genes: ERR1022284.contigs.RAST.CDS.5511 or ERR1022284.contigs.RAST.CDS.1929

9. Aspartate Transaminase (ASPTA), EC 2.6.1.1
   2-Oxoglutarate + L-aspartate <-> L-glutamate + Oxaloacetate  (cytosol)
   Genes: ERR1022284.contigs.RAST.CDS.708 or ERR1022284.contigs.RAST.CDS.3213 or ERR1022284.contigs.RAST.CDS.1714 or ERR1022284.contigs.RAST.CDS.2461 or ERR1022284.contigs.RAST.CDS.1343 or ERR1022284.contigs.RAST.CDS.1153 or ERR1022284.contigs.RAST.CDS.5133 or ERR1022284.contigs.RAST.CDS.3102 or ERR1022284.contigs.RAST.CDS.2849

Genes: ERR1022284.contigs.RAST.CDS.2432, ERR1022284.contigs.RAST.CDS.4315, ERR1022284.contigs.RAST.CDS.3581, ERR1022284.contigs.RAST.CDS.3454, ERR1022284.contigs.RAST.CDS.3001, ERR1022284.contigs.RAST.CDS.3026, ERR1022284.contigs.RAST.CDS.3453, ERR1022284.contigs.RAST.CDS.332, ERR1022284.contigs.RAST.CDS.3947, ERR1022284.contigs.RAST.CDS.3872, ERR1022284.contigs.RAST.CDS.5511, ERR1022284.contigs.RAST.CDS.1929, ERR1022284.contigs.RAST.CDS.708, ERR1022284.contigs.RAST.CDS.3213, ERR1022284.contigs.RAST.CDS.1714, ERR1022284.contigs.RAST.CDS.2461, ERR1022284.contigs.RAST.CDS.1343, ERR1022284.contigs.RAST.CDS.1153, ERR1022284.contigs.RAST.CDS.5133, ERR1022284.contigs.RAST.CDS.3102, ERR1022284.contigs.RAST.CDS.2849, ERR1022284.contigs.RAST.CDS.391